Protein export - Burkholderia orbicola
KEGG pathway bcm03060
Organism: Burkholderia orbicola (Prokaryotes > Bacteria > Betaproteobacteria > Burkholderia)
Projected from a reference pathway through KEGG orthologs, so not all of it need apply to this organism.
Class: Genetic Information Processing > Folding, sorting and degradation

[Genes]
* Bcenmc03_0347: preprotein translocase, SecY subunit [K03076]
* Bcenmc03_0313: preprotein translocase, SecE subunit [K03073]
* Bcenmc03_2274: preprotein translocase, SecG subunit [K03075]
* Bcenmc03_0688: protein-export membrane protein SecD [K03072]
* Bcenmc03_0687: protein-export membrane protein SecF [K03074]
* Bcenmc03_0689: preprotein translocase, YajC subunit [K03210]
* Bcenmc03_3181: 60 kDa inner membrane insertion protein [K03217]
* Bcenmc03_0539: preprotein translocase, SecA subunit [K03070; EC 7.4.2.8]
* Bcenmc03_2865: protein-export protein SecB [K03071]
* Bcenmc03_0560: signal recognition particle protein [K03106; EC 3.6.5.4]
* ffs (Bcenmc03_R0048): SRP RNA; RNA component of signal recognition particle [K01983]
* Bcenmc03_2820: signal recognition particle-docking protein FtsY [K03110]
* Bcenmc03_0415: twin-arginine translocation protein, TatA/E family subunit [K03116]
* Bcenmc03_0416: twin-arginine translocation protein, TatB subunit [K03117]
* Bcenmc03_0417: Sec-independent protein translocase, TatC subunit [K03118]
* Bcenmc03_1091: signal peptidase I [K03100; EC 3.4.21.89]
* Bcenmc03_2538: lipoprotein signal peptidase [K03101; EC 3.4.23.36]
